Alanine, aspartate and glutamate metabolism - Brucella vulpis
KEGG pathway bvl00250
Organism: Brucella vulpis (Prokaryotes > Bacteria > Alphaproteobacteria > Brucella)
The steps and any description are KEGG's general ones. This genome's genes are matched to them by orthology.
Class: Metabolism > Amino acid metabolism

[GABA (gamma-Aminobutyrate) shunt (module M00027, partly present)]
(1) L-Glutamate => 4-Aminobutanoate. Reaction R00261. No gene is listed for this step.
(2) 4-Aminobutanoate <=> Succinate semialdehyde. 4-Aminobutanoate + Pyruvate <=> Succinate semialdehyde + L-Alanine (R10178, EC 2.6.1.96). Catalysed by 4-aminobutyrate---pyruvate transaminase: BF3285c1_0492.
(3) Succinate semialdehyde => Succinate. Succinate semialdehyde + NAD+ + H2O <=> Succinate + NADH + H+ (R00713, EC 1.2.1.16). Catalysed by succinate-semialdehyde dehydrogenase / glutarate-semialdehyde dehydrogenase: BF3285c1_1216. Alternatively: Succinate semialdehyde + NADP+ + H2O <=> Succinate + NADPH + H+ (R00714, EC 1.2.1.16, 1.2.1.79). Catalysed by succinate-semialdehyde dehydrogenase / glutarate-semialdehyde dehydrogenase: BF3285c1_1216.

[Further reactions]
- L-Glutamate <=> Ammonia + 2-Oxoglutarate. L-Glutamate + NAD+ + H2O <=> 2-Oxoglutarate + Ammonia + NADH + H+ (R00243, EC 1.4.1.2). Catalysed by glutamate dehydrogenase: BF3285c1_1050.
- L-Glutamate <=> Ammonia + 2-Oxoglutarate. L-Glutamate + NADP+ + H2O <=> 2-Oxoglutarate + Ammonia + NADPH + H+ (R00248, EC 1.4.1.13, 1.4.1.4). Catalysed by glutamate dehydrogenase (NADP+): BF3285c1_0458; glutamate synthase (NADPH) large chain: gltB (BF3285c2_0743); glutamate synthase (NADPH) small chain: gltD (BF3285c2_0742).
- L-Glutamine + 2-Oxoglutarate => L-Glutamate. 2 L-Glutamate + NADP+ <=> L-Glutamine + 2-Oxoglutarate + NADPH + H+ (R00114, EC 1.4.1.13). Catalysed by glutamate synthase (NADPH) large chain: gltB; glutamate synthase (NADPH) small chain: gltD.
- L-Glutamate => L-Glutamine. ATP + L-Glutamate + Ammonia <=> ADP + Orthophosphate + L-Glutamine (R00253, EC 6.3.1.2). Catalysed by glutamine synthetase: BF3285c2_0266, BF3285c2_0303, BF3285c1_1815.
- L-Glutamine => Ammonia + L-Glutamate. L-Glutamine + H2O <=> L-Glutamate + Ammonia (R00256, EC 3.5.1.2, 6.3.5.5). Catalysed by carbamoyl-phosphate synthase large subunit: carB (BF3285c1_0091); carbamoyl-phosphate synthase small subunit: BF3285c1_0086; phosphoribosylformylglycinamidine synthase subunit PurQ / glutaminase: purQ (BF3285c1_1623).
- L-Glutamine => Carbamoyl phosphate. 2 ATP + L-Glutamine + HCO3- + H2O <=> 2 ADP + Orthophosphate + L-Glutamate + Carbamoyl phosphate (R00575, EC 6.3.5.5). Catalysed by carbamoyl-phosphate synthase large subunit: carB; carbamoyl-phosphate synthase small subunit: BF3285c1_0086.
- L-Glutamine => D-Glucosamine 6-phosphate. L-Glutamine + D-Fructose 6-phosphate <=> L-Glutamate + D-Glucosamine 6-phosphate (R00768, EC 2.6.1.16). Catalysed by glutamine---fructose-6-phosphate transaminase (isomerizing): BF3285c2_0436, BF3285c2_0114.
- L-Glutamine => 5-Phosphoribosylamine. 5-Phosphoribosylamine + Diphosphate + L-Glutamate <=> L-Glutamine + 5-Phospho-alpha-D-ribose 1-diphosphate + H2O (R01072, EC 2.4.2.14). Catalysed by amidophosphoribosyltransferase: purF (BF3285c1_1340).
- (S)-1-Pyrroline-5-carboxylate <=> L-Glutamate. (S)-1-Pyrroline-5-carboxylate + NAD+ + 2 H2O <=> L-Glutamate + NADH + H+ (R00707, EC 1.2.1.88). Catalysed by RHH-type transcriptional regulator, proline utilization regulon repressor / proline dehydrogenase / delta 1-pyrroline-5-carboxylate dehydrogenase: BF3285c2_0256.
- (S)-1-Pyrroline-5-carboxylate <=> L-Glutamate. (S)-1-Pyrroline-5-carboxylate + NADP+ + 2 H2O <=> L-Glutamate + NADPH + H+ (R00708, EC 1.2.1.88). Catalysed by RHH-type transcriptional regulator, proline utilization regulon repressor / proline dehydrogenase / delta 1-pyrroline-5-carboxylate dehydrogenase: BF3285c2_0256.
- L-Aspartate <=> Oxaloacetate. L-Aspartate + 2-Oxoglutarate <=> Oxaloacetate + L-Glutamate (R00355, EC 2.6.1.1). Catalysed by aspartate aminotransferase: BF3285c1_0096.
- L-Asparagine => L-Aspartate. L-Asparagine + H2O <=> L-Aspartate + Ammonia (R00485, EC 3.5.1.1). Catalysed by L-asparaginase: BF3285c1_0646, BF3285c1_0648.
- L-Aspartate => Fumarate. L-Aspartate <=> Fumarate + Ammonia (R00490, EC 4.3.1.1). Catalysed by aspartate ammonia-lyase: BF3285c1_0643.
- L-Aspartate => N6-(1,2-Dicarboxyethyl)-AMP. GTP + IMP + L-Aspartate <=> GDP + Orthophosphate + N6-(1,2-Dicarboxyethyl)-AMP (R01135, EC 6.3.4.4). Catalysed by adenylosuccinate synthase: purA (BF3285c1_1175).
- N6-(1,2-Dicarboxyethyl)-AMP => Fumarate. N6-(1,2-Dicarboxyethyl)-AMP <=> Fumarate + AMP (R01083, EC 4.3.2.2). Catalysed by adenylosuccinate lyase: BF3285c1_1632.
- L-Aspartate => N-Carbamoyl-L-aspartate. Carbamoyl phosphate + L-Aspartate <=> Orthophosphate + N-Carbamoyl-L-aspartate (R01397, EC 2.1.3.2). Catalysed by aspartate carbamoyltransferase catalytic subunit: BF3285c2_0133.
- L-Aspartate => N-(L-Arginino)succinate. ATP + L-Citrulline + L-Aspartate <=> AMP + Diphosphate + N-(L-Arginino)succinate (R01954, EC 6.3.4.5). Catalysed by argininosuccinate synthase: argG (BF3285c1_0948).
- N-(L-Arginino)succinate => Fumarate. N-(L-Arginino)succinate <=> Fumarate + L-Arginine (R01086, EC 4.3.2.1). Catalysed by argininosuccinate lyase: BF3285c1_0669.
